PHAs Metabolism in Lactobacillus gallinarum HFD4
Subsystem of EMBL GEMs Lactobacillus gallinarum HFD4, a genome-scale metabolic model of Lactobacillus gallinarum HFD4. It holds 4 reactions.
The model file names no subsystems; reactions are grouped by the subsystem or pathway that their identifiers have in BiGG, VMH, KEGG or MetaCyc, so a group may be only a fragment of its pathway.

1. 3 Hydroxyacyl ACPCoA Transacylase (3HAACOAT120)
   (R)-3-Hydroxydodecanoyl-[acyl-carrier protein] + CoA ⇌ Acyl carrier protein + (R)-3-Hydroxydodecanoyl-CoA  (cytosol)

2. 3 Hydroxyacyl ACPCoA Transacylase (3HAACOAT60)
   (R)-3-Hydroxyhexanoyl-[acyl-carrier protein] + CoA ⇌ Acyl carrier protein + (R)-Hydroxyhexanoyl-CoA  (cytosol)

3. 3R  3 Hydroxyacyl CoANADP oxidoreductase (RHACOAR60), EC 1.1.1.36
   3-Oxohexanoyl-CoA + H+ + NADPH ⇌ NADP+ + (R)-Hydroxyhexanoyl-CoA  (cytosol)

4. R  Hydroxyacyl CoANADP oxidoreductase (RHACOAR120)
   3-Oxododecanoyl-CoA + H+ + NADPH ⇌ NADP+ + (R)-3-Hydroxydodecanoyl-CoA  (cytosol)